Urea cycle in Bradyrhizobium nitroreducens

Class: Nitrogen metabolism. Proteins placed by automatic annotation (unreviewed entries).

Sub-pathway: L-ornithine and urea from L-arginine
Step 1 of 1: arginase (EC 3.5.3.1). Genes: TSA1_04955 (A0A2M6U6G0)
  L-arginine + H2O = urea + L-ornithine [RHEA:20569]
